EMBL GEMs Herminiimonas arsenicoxydans: Nucleotide Salvage Pathway
Organism: Herminiimonas arsenicoxydans
95 reactions and 47 genes.
The model file names no subsystems; reactions are grouped by the subsystem or pathway that their identifiers have in BiGG, VMH, KEGG or MetaCyc, so a group may be only a fragment of its pathway.

reaction | equation | compartment | EC | gene rule | PMID
ADK1: Adenylate kinase | AMP + ATP <=> 2 ADP | cytosol | 2.7.4.3 | WP_011871875.1 | -
ADK3: Adentylate kinase (GTP) | AMP + GTP <=> ADP + GDP | cytosol | 2.7.4.4 | WP_011871875.1 | -
ADNCYC: Adenylate cyclase | ATP => CAMP + Diphosphate | cytosol | 4.6.1.1 | WP_011871138.1 | -
PDE1: 3',5'-cyclic-nucleotide phosphodiesterase | CAMP + H2O => AMP + H+ | cytosol | 3.1.4.53 | WP_011872353.1 | -
AP4AS: Ap4A synthetase | 2 ATP + H+ => P1,P4-Bis(5'-adenosyl) tetraphosphate + Diphosphate | cytosol | 2.7.7 | WP_011871635.1 | -
AP4AH: Ap4A hydrolase | P1,P4-Bis(5'-adenosyl) tetraphosphate + H2O => 2 ADP + 2 H+ | cytosol | 3.6.1.41 | WP_011872109.1 | -
ATPHs: ATP amine hydrolysis (spontaneous) | ATP + H+ + H2O => ITP + Ammonium | cytosol | 3.5.4.18 | none (spontaneous) | -
ADK4: Adentylate kinase (ITP) | AMP + ITP <=> ADP + IDP | cytosol | - | WP_011871875.1 | -
NTP10: Nucleoside-triphosphatase (ITP) | H2O + ITP => H+ + IDP + Phosphate | cytosol | 3.6.1.5 | WP_011870400.1 | -
NTPP9: Nucleoside triphosphate pyrophosphorylase (itp) | H2O + ITP => H+ + IMP + Diphosphate | cytosol | 3.6.1.8 | WP_011871534.1 | -
NTD11: 5'-nucleotidase (IMP) | H2O + IMP => Inosine + Phosphate | cytosol | 3.1.3.5 | WP_011870764.1 or WP_041323214.1 | -
PUNP5: Purine-nucleoside phosphorylase (Inosine) | Inosine + Phosphate <=> Hypoxanthine + Alpha-D-Ribose 1-phosphate | cytosol | 2.4.2.15 | - | -
HXAND: Hypoxanthine dehydrogenase | H2O + Hypoxanthine + NAD+ => H+ + NADH + Xanthine | cytosol | 1.17.1.4 | WP_011870693.1 | -
PUNP7: Purine-nucleoside phosphorylase (Xanthosine) | Phosphate + Xanthosine <=> Alpha-D-Ribose 1-phosphate + Xanthine | cytosol | 2.4.2.1 | - | -
PUNP1: Purine-nucleoside phosphorylase (Adenosine) | Adenosine + Phosphate <=> Adenine + Alpha-D-Ribose 1-phosphate | cytosol | 2.4.2.1 | - | -
ADPT: Adenine phosphoribosyltransferase | Adenine + 5-Phospho-alpha-D-ribose 1-diphosphate => AMP + Diphosphate | cytosol | 2.4.2.8 | - | -
PUNP2: Purine-nucleoside phosphorylase (Deoxyadenosine) | Deoxyadenosine + Phosphate <=> 2-Deoxy-D-ribose 1-phosphate + Adenine | cytosol | 2.4.2.1 | - | -
PUNP6: Purine-nucleoside phosphorylase (Deoxyinosine) | Deoxyinosine + Phosphate <=> 2-Deoxy-D-ribose 1-phosphate + Hypoxanthine | cytosol | 2.4.2.4 | - | -
HXPRT: Hypoxanthine phosphoribosyltransferase (Hypoxanthine) | Hypoxanthine + 5-Phospho-alpha-D-ribose 1-diphosphate => IMP + Diphosphate | cytosol | 2.4.2.8 | WP_011870785.1 | -
PUNP3: Purine-nucleoside phosphorylase (Guanosine) | Guanosine + Phosphate <=> Guanine + Alpha-D-Ribose 1-phosphate | cytosol | 2.4.2.15 | - | -
GUAD: Guanine deaminase | Guanine + H+ + H2O => Ammonium + Xanthine | cytosol | 3.5.4.3 | WP_011870410.1 | -
XAND: Xanthine dehydrogenase | H2O + NAD+ + Xanthine => H+ + NADH + Urate | cytosol | 1.17.1.4 | WP_011870693.1 | -
XPPT: Xanthine phosphoribosyltransferase | 5-Phospho-alpha-D-ribose 1-diphosphate + Xanthine => Diphosphate + Xanthosine 5'-phosphate | cytosol | 2.4.2.8 | WP_011870785.1 | -
NTD10: 5'-nucleotidase (XMP) | H2O + Xanthosine 5'-phosphate => Phosphate + Xanthosine | cytosol | 3.1.3.5 | WP_011870764.1 or WP_041323214.1 | -
GUAPRT: Guanine phosphoribosyltransferase | Guanine + 5-Phospho-alpha-D-ribose 1-diphosphate => GMP + Diphosphate | cytosol | 2.4.2.8 | WP_011870785.1 | -
GK1: Guanylate kinase (GMP:ATP) | ATP + GMP <=> ADP + GDP | cytosol | 2.7.4.8 | WP_011871539.1 | -
NTD9: 5'-nucleotidase (GMP) | GMP + H2O => Guanosine + Phosphate | cytosol | 3.1.3.5 | WP_011870764.1 or WP_041323214.1 | -
PYNP2r: Pyrimidine-nucleoside phosphorylase (uracil) | Phosphate + Uridine <=> Alpha-D-Ribose 1-phosphate + Uracil | cytosol | 2.4.2.3 | - | -
UPPRT: Uracil phosphoribosyltransferase | 5-Phospho-alpha-D-ribose 1-diphosphate + Uracil => Diphosphate + UMP | cytosol | 2.4.2.9 | WP_011872113.1 | -
NTD2: 5'-nucleotidase (UMP) | H2O + UMP => Phosphate + Uridine | cytosol | 3.1.3.5 | WP_011870764.1 or WP_011872033.1 or WP_041323214.1 | -
UMPK: UMP kinase | ATP + UMP <=> ADP + UDP | cytosol | 2.7.4.4 | WP_041322267.1 or WP_041322599.1 | -
CSND: Cytosine deaminase | Cytosine + H+ + H2O => Ammonium + Uracil | cytosol | 3.5.4.1 | WP_011870887.1 | -
CYTK1: Cytidylate kinase (CMP) | ATP + CMP <=> ADP + CDP | cytosol | 2.7.4.25 | WP_041322599.1 | -
NDPK3: Nucleoside-diphosphate kinase (ATP:CDP) | ATP + CDP <=> ADP + CTP | cytosol | 2.7.4.6 | WP_011870770.1 or WP_011871875.1 | -
NTP5: Nucleoside-triphosphatase (CTP) | CTP + H2O => CDP + H+ + Phosphate | cytosol | 3.6.1.5 | WP_011870400.1 | -
RNDR3: Ribonucleoside-diphosphate reductase (CDP) | CDP + Reduced thioredoxin => DCDP + H2O + Oxidized thioredoxin | cytosol | 1.17.4.1 | WP_011870241.1 or WP_041322584.1 or (WP_011872144.1 and WP_083781015.1) | -
CYTK2: Cytidylate kinase (dCMP) | ATP + DCMP <=> ADP + DCDP | cytosol | 2.7.4.25 | WP_041322599.1 | -
NDPK7: Nucleoside-diphosphate kinase (ATP:dCDP) | ATP + DCDP <=> ADP + DCTP | cytosol | 2.7.4.6 | WP_011870770.1 or WP_011871875.1 | -
DCTPD: DCTP deaminase | DCTP + H+ + H2O => DUTP + Ammonium | cytosol | 3.5.4.13 | WP_011870596.1 | -
DUTPDP: DUTP diphosphatase | DUTP + H2O => DUMP + H+ + Diphosphate | cytosol | 3.6.1.23 | WP_011870370.1 | -
NTD1: 5'-nucleotidase (dUMP) | DUMP + H2O => Deoxyuridine + Phosphate | cytosol | 3.1.3.89 | WP_011870764.1 or WP_011872033.1 | -
DURIK1: Deoxyuridine kinase (ATP:Deoxyuridine) | ATP + Deoxyuridine => ADP + DUMP + H+ | cytosol | 2.7.1.21 | - | -
TMDS: Thymidylate synthase | DUMP + 5,10-Methylenetetrahydrofolate => 7,8-Dihydrofolate + DTMP | cytosol | 2.1.1.45 | WP_011870572.1 or WP_011870935.1 | -
DTMPK: DTMP kinase | ATP + DTMP <=> ADP + DTDP | cytosol | 2.7.4.9 | WP_011870902.1 | -
NDPK4: Nucleoside-diphosphate kinase (ATP:dTDP) | ATP + DTDP <=> ADP + DTTP | cytosol | 2.7.4.6 | WP_011870770.1 or WP_011871875.1 | -
NTD5: 5'-nucleotidase (dTMP) | DTMP + H2O => Phosphate + Thymidine | cytosol | 3.1.3.89 | WP_011870764.1 or WP_011872033.1 | -
TMDK1: Thymidine kinase (ATP:thymidine) | ATP + Thymidine => ADP + DTMP + H+ | cytosol | 2.7.1.21 | - | -
URIDK2r: Uridylate kinase (dUMP) | ATP + DUMP <=> ADP + DUDP | cytosol | 2.7.4.9 | WP_041322267.1 | -
NDPK6: Nucleoside-diphosphate kinase (ATP:dUDP) | ATP + DUDP <=> ADP + DUTP | cytosol | 2.7.4.6 | WP_011870770.1 or WP_011871875.1 | -
NTPP3: Nucleoside triphosphate pyrophosphorylase (dctp) | DCTP + H2O => DCMP + H+ + Diphosphate | cytosol | 3.6.1.65 | WP_011872168.1 | -
NTD3: 5'-nucleotidase (dCMP) | DCMP + H2O => Deoxycytidine + Phosphate | cytosol | 3.1.3.89 | WP_011870764.1 | -
DCYTD: Deoxycytidine deaminase | Deoxycytidine + H+ + H2O => Deoxyuridine + Ammonium | cytosol | 3.5.4.5 | - | -
NTPP4: Nucleoside triphosphate pyrophosphorylase (ctp) | CTP + H2O => CMP + H+ + Diphosphate | cytosol | 3.6.1.8 | WP_011872168.1 | -
RNTR3: Ribonucleoside triphosphate reductase  CTP | CTP + Reduced thioredoxin => DCTP + H2O + Oxidized thioredoxin | cytosol | 1.17.4.2 | WP_011871157.1 | -
DGUNC: Diguanylate cyclase | 2 GTP => 2 Diphosphate + Cyclic diguanosine monophosphate | cytosol | - | WP_011870046.1 or WP_011870128.1 or WP_011870169.1 or WP_011870312.1 or WP_011870608.1 or WP_011870755.1 or WP_011871118.1 or WP_011871218.1 or WP_011872178.1 or WP_011872804.1 or WP_050756696.1 | -
GTPHs: GTP amine hydrolysis (spontaneous) | GTP + H+ + H2O => Ammonium + XTP | cytosol | - | none (spontaneous) | -
NTPP11: Nucleoside triphosphate pyrophosphorylase (xtp) | H2O + XTP => H+ + Diphosphate + Xanthosine 5'-phosphate | cytosol | 3.6.1.66 | WP_011871534.1 | -
GUACYC: Guanylate cyclase | GTP => 3',5'-Cyclic GMP + Diphosphate | cytosol | 4.6.1.2 | WP_011871138.1 | -
PDE4: 3',5'-cyclic-nucleotide phosphodiesterase | 3',5'-Cyclic GMP + H2O => GMP + H+ | cytosol | 3.1.4.35 | WP_011872353.1 | -
LDGUNPD: Linear diguanylate phosphodiesterase | H2O + 5-Phosphoguanylyl(3->5)guanosine => 2 GMP + H+ | cytosol | - | - | -
NDPK1: Nucleoside-diphosphate kinase (ATP:GDP) | ATP + GDP <=> ADP + GTP | cytosol | 2.7.4.6 | WP_011870770.1 or WP_011871875.1 | -
NDPK2: Nucleoside-diphosphate kinase (ATP:UDP) | ATP + UDP <=> ADP + UTP | cytosol | 2.7.4.6 | WP_011870770.1 or WP_011871875.1 | -
RNTR4: Ribonucleoside triphosphate reductase  UTP | Reduced thioredoxin + UTP => DUTP + H2O + Oxidized thioredoxin | cytosol | 1.17.4.2 | WP_011871157.1 | -
NNATr: Nicotinate-nucleotide adenylyltransferase | ATP + H+ + Nicotinate D-ribonucleotide <=> Deamino-NAD+ + Diphosphate | cytosol | 2.7.7.18 | WP_011870102.1 | -
NTD10pp: 5'-nucleotidase (XMP) | H2O + Xanthosine 5'-phosphate => Phosphate + Xanthosine | periplasm | 3.1.3.5 | WP_011870981.1 | -
NTD11pp: 5'-nucleotidase (IMP) | H2O + IMP => Inosine + Phosphate | periplasm | 3.1.3.5 | WP_011870981.1 | -
NTD2pp: 5'-nucleotidase (UMP) | H2O + UMP => Phosphate + Uridine | periplasm | 3.1.3.5 | WP_011870981.1 | -
NTD3pp: 5'-nucleotidase (dCMP) | DCMP + H2O => Deoxycytidine + Phosphate | periplasm | 3.1.3.89 | WP_011870981.1 | -
NTD4: 5'-nucleotidase (CMP) | CMP + H2O => Cytidine + Phosphate | cytosol | 3.1.3.91 | WP_011870764.1 or WP_041323214.1 | -
CYTDK2: Cytidine kinase (GTP) | Cytidine + GTP => CMP + GDP + H+ | cytosol | 2.7.1.48 | - | -
NTD4pp: 5'-nucleotidase (CMP) | CMP + H2O => Cytidine + Phosphate | periplasm | 3.1.3.91 | WP_011870981.1 | -
NTD5pp: 5'-nucleotidase (dTMP) | DTMP + H2O => Phosphate + Thymidine | periplasm | 3.1.3.89 | WP_011870981.1 | -
NTD6pp: 5'-nucleotidase (dAMP) | DAMP + H2O => Deoxyadenosine + Phosphate | periplasm | 3.1.3.89 | WP_011870981.1 | -
NTD7: 5'-nucleotidase (AMP) | AMP + H2O => Adenosine + Phosphate | cytosol | 3.1.3.5 | WP_011870764.1 or WP_041323214.1 | -
ADNK1: Adenosine kinase | Adenosine + ATP => ADP + AMP + H+ | cytosol | 2.7.1.74 | WP_011871875.1 or WP_011872140.1 | -
NTD7pp: 5'-nucleotidase (AMP) | AMP + H2O => Adenosine + Phosphate | periplasm | 3.1.3.5 | WP_011870981.1 | -
NTD9pp: 5'-nucleotidase (GMP) | GMP + H2O => Guanosine + Phosphate | periplasm | 3.1.3.5 | WP_011870981.1 | -
NTP3: Nucleoside-triphosphatase (GTP) | GTP + H2O => GDP + H+ + Phosphate | cytosol | 3.6.5.6 | WP_011870400.1 | -
NTPP2: Nucleoside triphosphate pyrophosphorylase (gtp) | GTP + H2O => GMP + H+ + Diphosphate | cytosol | 3.6.1.8 | WP_011872168.1 | -
RNDR1: Ribonucleoside-diphosphate reductase (ADP) | ADP + Reduced thioredoxin => DADP + H2O + Oxidized thioredoxin | cytosol | 1.17.4.1 | WP_011870241.1 or WP_041322584.1 or (WP_011872144.1 and WP_083781015.1) | -
DADK: Deoxyadenylate kinase | ATP + DAMP <=> ADP + DADP | cytosol | 2.7.4.3 | WP_011871875.1 or WP_011872312.1 | -
NDPK8: Nucleoside-diphosphate kinase (ATP:dADP) | ATP + DADP <=> ADP + DATP | cytosol | 2.7.4.6 | WP_011870770.1 or WP_011871875.1 | -
DATPHs: DATP amine hydrolysis (spontaneous) | DATP + H+ + H2O => DITP + Ammonium | cytosol | - | none (spontaneous) | -
NTPP10: Nucleoside triphosphate pyrophosphorylase (ditp) | DITP + H2O => DIMP + H+ + Diphosphate | cytosol | 3.6.1.66 | WP_011871534.1 | -
NTD12: 5'-nucleotidase (dIMP) | DIMP + H2O => Deoxyinosine + Phosphate | cytosol | - | WP_011870764.1 | -
NTPP5: Nucleoside triphosphate pyrophosphorylase (datp) | DATP + H2O => DAMP + H+ + Diphosphate | cytosol | 3.6.1.19 | WP_011872213.1 | -
RNDR2: Ribonucleoside-diphosphate reductase (GDP) | GDP + Reduced thioredoxin => DGDP + H2O + Oxidized thioredoxin | cytosol | 1.17.4.1 | WP_011870241.1 or WP_041322584.1 or (WP_011872144.1 and WP_083781015.1) | -
DGK1: Deoxyguanylate kinase (dGMP:ATP) | ATP + DGMP <=> ADP + DGDP | cytosol | 2.7.4.8 | WP_011871539.1 | -
NDPK5: Nucleoside-diphosphate kinase (ATP:dGDP) | ATP + DGDP <=> ADP + DGTP | cytosol | 2.7.4.6 | WP_011870770.1 or WP_011871875.1 | -
NTPP1: Nucleoside triphosphate pyrophosphorylase (dgtp) | DGTP + H2O => DGMP + H+ + Diphosphate | cytosol | 3.6.1.19 | WP_011872168.1 | -
NTD8: 5'-nucleotidase (dGMP) | DGMP + H2O => Deoxyguanosine + Phosphate | cytosol | 3.1.3.89 | WP_011870764.1 | -
NTPTP1: Nucleoside triphosphate tripolyhydrolase | DGTP + H2O => Deoxyguanosine + Inorganic triphosphate | cytosol | 3.1.5.1 | WP_011872483.1 | -
RNDR4: Ribonucleoside-diphosphate reductase (UDP) | Reduced thioredoxin + UDP => DUDP + H2O + Oxidized thioredoxin | cytosol | 1.17.4.1 | WP_011870241.1 or WP_041322584.1 or (WP_011872144.1 and WP_083781015.1) | -
RNTR1: Ribonucleoside triphosphate reductase  ATP | ATP + Reduced thioredoxin => DATP + H2O + Oxidized thioredoxin | cytosol | 1.17.4.2 | WP_011871157.1 | -
RNTR2: Ribonucleoside triphosphate reductase  GTP | GTP + Reduced thioredoxin => DGTP + H2O + Oxidized thioredoxin | cytosol | 1.17.4.2 | WP_011871157.1 | -